Organism: Actinokineospora iranica. Proteins placed by automatic annotation (unreviewed entries).

Sub-pathway: (S)-tetrahydrodipicolinate from L-aspartate
Step 1 of 4: aspartate kinase (EC 2.7.2.4). Genes: SAMN05216174_12041 (A0A1G6Y5R2)
  L-aspartate + ATP = 4-phospho-L-aspartate + ADP [RHEA:23776]
Step 2 of 4: aspartate-semialdehyde dehydrogenase (EC 1.2.1.11). Genes: asd (SAMN05216174_12040, A0A1G6Y820)
  L-aspartate 4-semialdehyde + phosphate + NADP(+) = 4-phospho-L-aspartate + NADPH + H(+) [RHEA:24284]
Step 3 of 4: 4-hydroxy-tetrahydrodipicolinate synthase (EC 4.3.3.7). Genes: dapA (SAMN05216174_101205, A0A1G6J2B1), dapA (SAMN05216174_101937, A0A1G6KIW5)
  L-aspartate 4-semialdehyde + pyruvate = (2S,4S)-4-hydroxy-2,3,4,5-tetrahydrodipicolinate + H2O + H(+) [RHEA:34171]
Step 4 of 4: 4-hydroxy-tetrahydrodipicolinate reductase (EC 1.17.1.8). Genes: dapB (SAMN05216174_101954, A0A1G6KJV5)
  (S)-2,3,4,5-tetrahydrodipicolinate + NAD(+) + H2O = (2S,4S)-4-hydroxy-2,3,4,5-tetrahydrodipicolinate + NADH + H(+) [RHEA:35323]
  (S)-2,3,4,5-tetrahydrodipicolinate + NADP(+) + H2O = (2S,4S)-4-hydroxy-2,3,4,5-tetrahydrodipicolinate + NADPH + H(+) [RHEA:35331]

Sub-pathway: LL-2,6-diaminopimelate from (S)-tetrahydrodipicolinate (succinylase route)
Step 1 of 3: 2,3,4,5-tetrahydropyridine-2,6-dicarboxylate N-succinyltransferase (EC 2.3.1.117). Genes: dapD (SAMN05216174_106189, A0A1G6R736)
  (S)-2,3,4,5-tetrahydrodipicolinate + succinyl-CoA + H2O = (S)-2-succinylamino-6-oxoheptanedioate + CoA [RHEA:17325]

Sub-pathway: DL-2,6-diaminopimelate from LL-2,6-diaminopimelate
Step 1 of 1: diaminopimelate epimerase (EC 5.1.1.7). Genes: dapF (SAMN05216174_102250, A0A1G6LV94)
  (2S,6S)-2,6-diaminopimelate = meso-2,6-diaminopimelate [RHEA:15393]

Sub-pathway: L-lysine from DL-2,6-diaminopimelate
Step 1 of 1: diaminopimelate decarboxylase (EC 4.1.1.20). Genes: lysA (SAMN05216174_102409, A0A1G6M7F7)
  meso-2,6-diaminopimelate + H(+) = L-lysine + CO2 [RHEA:15101]

Pathway: L-lysine biosynthesis via DAP pathway (amino-acid biosynthesis) in Actinokineospora iranica.
